Organism: Pseudomonas saponiphila. Proteins placed by automatic annotation (unreviewed entries).

Sub-pathway: L-tryptophan from chorismate
Step 1 of 5: anthranilate synthase (EC 4.1.3.27). Genes: trpE (SAMN05216178_0399, A0A1H4JFR0)
  chorismate + L-glutamine = anthranilate + pyruvate + L-glutamate + H(+) [RHEA:21732]
Step 2 of 5: anthranilate phosphoribosyltransferase (EC 2.4.2.18). Genes: trpD (SAMN05216178_0401, A0A1H4JFI0)
  N-(5-phospho-beta-D-ribosyl)anthranilate + diphosphate = 5-phospho-alpha-D-ribose 1-diphosphate + anthranilate [RHEA:11768]
Step 3 of 5: phosphoribosylanthranilate isomerase (EC 5.3.1.24). Genes: trpF (SAMN05216178_4076, A0A1H4R7X8)
  N-(5-phospho-beta-D-ribosyl)anthranilate = 1-(2-carboxyphenylamino)-1-deoxy-D-ribulose 5-phosphate [RHEA:21540]
Step 4 of 5: indole-3-glycerol-phosphate synthase (EC 4.1.1.48). Genes: trpC (SAMN05216178_0402, A0A1H4JGR0)
  1-(2-carboxyphenylamino)-1-deoxy-D-ribulose 5-phosphate + H(+) = (1S,2R)-1-C-(indol-3-yl)glycerol 3-phosphate + CO2 + H2O [RHEA:23476]
Step 5 of 5: tryptophan synthase (EC 4.2.1.20). Genes: trpB (SAMN05216178_4768, A0A1H4V4Z8), trpA (SAMN05216178_4767, A0A1H4V5F1)
  (1S,2R)-1-C-(indol-3-yl)glycerol 3-phosphate + L-serine = D-glyceraldehyde 3-phosphate + L-tryptophan + H2O [RHEA:10532]

Pathway: L-tryptophan biosynthesis (amino-acid biosynthesis) in Pseudomonas saponiphila.
